Clusters of the STRING functional association network
Organism: Lactuca sativa

Alpha/beta hydrolase fold-3, and Flavin monooxygenase FMO: LSAT_7X87201, LSAT_7X87261, LSAT_1X90700, LSAT_3X48840, LSAT_3X48860, LSAT_1X64940, LSAT_8X132021, LSAT_7X50300, LSAT_7X8940, LSAT_8X164660, LSAT_8X63920, LSAT_6X10780, LSAT_1X105461, LSAT_2X29441, LSAT_7X6341, LSAT_7X6361, LSAT_7X6381, LSAT_3X102200, LSAT_7X49541, LSAT_9X53241, LSAT_7X67001, LSAT_4X31761, LSAT_4X31120
Alpha/beta hydrolase fold, and Flavin monooxygenase FMO: LSAT_7X87201, LSAT_7X87261, LSAT_1X90700, LSAT_3X48840, LSAT_3X48860, LSAT_1X64940, LSAT_8X132021, LSAT_8X164660, LSAT_8X63920, LSAT_1X105461, LSAT_2X29441, LSAT_7X6361, LSAT_7X6381, LSAT_7X49541, LSAT_9X53241, LSAT_7X67001, LSAT_4X31761, LSAT_4X31120
Alpha/beta hydrolase fold-3, and Flavin monooxygenase FMO: LSAT_7X87201, LSAT_1X90700, LSAT_3X48840, LSAT_1X64940, LSAT_8X164660, LSAT_8X63920, LSAT_1X105461, LSAT_7X6361, LSAT_7X6381, LSAT_7X49541, LSAT_7X67001, LSAT_4X31761
Alpha/beta hydrolase fold, and Carboxylesterase family: LSAT_1X64940, LSAT_8X164660, LSAT_8X63920, LSAT_7X6381, LSAT_7X67001
Flavin monooxygenase FMO, and Lipase, GDXG, putative histidine active site: LSAT_1X90700, LSAT_3X48840, LSAT_1X105461, LSAT_7X6361, LSAT_4X31761
Alpha/beta hydrolase fold, and Flavin monooxygenase FMO: LSAT_7X87261, LSAT_3X48860, LSAT_8X132021, LSAT_2X29441, LSAT_9X53241, LSAT_4X31120
Mixed, incl. U1 small nuclear ribonucleoprotein of 70kDa N-terminal, and F-box protein EID1-like: LSAT_8X53521, LSAT_1X54761, LSAT_2X39760, LSAT_8X159681, LSAT_5X191120
Flavin monooxygenase-like, and Amidase activity: LSAT_8X53361, LSAT_1X48821, LSAT_9X5281, LSAT_3X45801, LSAT_3X45840, LSAT_8X132001, LSAT_7X9101, LSAT_7X9121, LSAT_9X11920, LSAT_5X179241, LSAT_2X41820, LSAT_8X126020, LSAT_8X105320, LSAT_5X187740, LSAT_2X72821, LSAT_2X72841, LSAT_6X61721, LSAT_3X47000, LSAT_2X64320, LSAT_5X102621, LSAT_3X28461, LSAT_9X101301, LSAT_2X76701, LSAT_6X103700, LSAT_5X115100, LSAT_0X36880
Flavin monooxygenase-like, and Amidase activity: LSAT_9X5281, LSAT_3X45801, LSAT_3X45840, LSAT_8X132001, LSAT_7X9101, LSAT_7X9121, LSAT_9X11920, LSAT_5X179241, LSAT_2X41820, LSAT_8X126020, LSAT_8X105320, LSAT_2X72821, LSAT_2X72841, LSAT_3X47000, LSAT_2X64320, LSAT_5X102621, LSAT_3X28461, LSAT_9X101301, LSAT_2X76701, LSAT_6X103700
Tryptophan metabolism: LSAT_9X5281, LSAT_3X45801, LSAT_3X45840, LSAT_8X132001, LSAT_5X179241, LSAT_2X41820, LSAT_8X126020, LSAT_8X105320, LSAT_2X72821, LSAT_2X72841, LSAT_2X64320, LSAT_5X102621, LSAT_3X28461, LSAT_9X101301, LSAT_2X76701
Amidase activity, and Hormone catabolic process: LSAT_9X5281, LSAT_3X45801, LSAT_3X45840, LSAT_8X126020, LSAT_8X105320, LSAT_2X72821, LSAT_2X72841, LSAT_2X64320, LSAT_9X101301, LSAT_2X76701
Hormone catabolic process, and Amidase activity: LSAT_3X45840, LSAT_8X126020, LSAT_2X72821, LSAT_2X72841, LSAT_9X101301
Flavin monooxygenase-like: LSAT_7X9101, LSAT_7X9121, LSAT_9X11920, LSAT_3X47000, LSAT_6X103700
Mixed, incl. Positive regulation of DNA replication, and indole-3-pyruvate monooxygenase activity: LSAT_8X53361, LSAT_1X48821, LSAT_5X187740, LSAT_6X61721, LSAT_5X115100, LSAT_0X36880
CO/COL/TOC1, conserved site, and Transcription factor AIB/MYC-like: LSAT_9X61461, LSAT_8X85820, LSAT_5X139561, LSAT_8X45621, LSAT_2X45640, LSAT_3X17861, LSAT_7X41160, LSAT_4X91521, LSAT_7X28101, LSAT_4X33781, LSAT_8X12401, LSAT_4X12800, LSAT_3X31461, LSAT_5X137041, LSAT_9X79080, LSAT_2X122000, LSAT_6X65141, LSAT_7X67880, LSAT_1X37841, LSAT_5X112981, LSAT_4X32381
CO/COL/TOC1, conserved site, and Transcription factor AIB/MYC-like: LSAT_9X61461, LSAT_8X85820, LSAT_5X139561, LSAT_8X45621, LSAT_2X45640, LSAT_3X17861, LSAT_4X91521, LSAT_7X28101, LSAT_4X33781, LSAT_8X12401, LSAT_3X31461, LSAT_5X137041, LSAT_2X122000, LSAT_6X65141, LSAT_1X37841, LSAT_4X32381
CO/COL/TOC1, conserved site, and Transcription factor AIB/MYC-like: LSAT_8X85820, LSAT_5X139561, LSAT_8X45621, LSAT_2X45640, LSAT_3X17861, LSAT_8X12401, LSAT_3X31461, LSAT_5X137041, LSAT_6X65141, LSAT_4X32381
Transcription factor AIB/MYC-like, and CO/COL/TOC1, conserved site: LSAT_8X45621, LSAT_3X17861, LSAT_3X31461, LSAT_6X65141, LSAT_4X32381
Peptidase C14, caspase domain, and Flavin monooxygenase FMO: LSAT_6X35480, LSAT_8X120901, LSAT_7X81920, LSAT_7X81961, LSAT_4X109881, LSAT_3X100120, LSAT_3X11620, LSAT_3X29981, LSAT_3X52261, LSAT_1X83660, LSAT_6X1841, LSAT_5X108001, LSAT_9X117000, LSAT_5X139181, LSAT_9X116940, LSAT_9X116980, LSAT_4X38221
Peptidase C14, caspase domain, and Cytochrome b245, heavy chain: LSAT_6X35480, LSAT_8X120901, LSAT_7X81920, LSAT_7X81961, LSAT_4X109881, LSAT_3X11620, LSAT_3X29981, LSAT_9X117000, LSAT_9X116940, LSAT_4X38221
Peptidase C14, caspase domain, and Cytochrome b245, heavy chain: LSAT_6X35480, LSAT_8X120901, LSAT_7X81961, LSAT_3X11620, LSAT_9X116940
Mon2, C-terminal, and Response to insect: LSAT_8X119540, LSAT_8X70801, LSAT_4X136401, LSAT_4X38961, LSAT_2X29041, LSAT_7X7460, LSAT_3X111160, LSAT_8X143781, LSAT_0X18840, LSAT_0X18561, LSAT_0X18481, LSAT_2X28981
Mon2, C-terminal, and Peptidase family M20/M25/M40: LSAT_8X119540, LSAT_4X136401, LSAT_4X38961, LSAT_7X7460, LSAT_0X18561, LSAT_0X18481
Mixed, incl. SPRY domain, and Cold-shock (CSD) domain: LSAT_6X28101, LSAT_6X49520, LSAT_6X14481, LSAT_5X23020, LSAT_1X88141, LSAT_3X46880, LSAT_1X126820, LSAT_6X47180, LSAT_5X191140, LSAT_0X34641, LSAT_2X65401, LSAT_2X73381, LSAT_6X55801, LSAT_8X4900
Mixed, incl. 2,4-dienoyl-CoA reductase (NADPH) activity, and Protein kinase C-like, phorbol ester/diacylglycerol-binding domain: LSAT_8X119700, LSAT_6X80480, LSAT_6X80500, LSAT_7X114101, LSAT_6X80961, LSAT_6X80921, LSAT_2X117781, LSAT_6X34321, LSAT_3X107180, LSAT_3X26500, LSAT_8X139701, LSAT_7X75601
Mixed, incl. Domain in SPla and the RYanodine Receptor., and F-box protein EID1-like: LSAT_6X28101, LSAT_5X23020, LSAT_1X88141, LSAT_5X191140, LSAT_0X34641, LSAT_2X65401, LSAT_2X73381
Mixed, incl. 2,4-dienoyl-CoA reductase (NADPH) activity, and Protein AIG2-like: LSAT_6X80961, LSAT_2X117781, LSAT_6X34321, LSAT_3X107180, LSAT_3X26500, LSAT_8X139701, LSAT_7X75601
Exostosin-like, and Threonine synthase-like: LSAT_6X23781, LSAT_3X94900, LSAT_8X71121, LSAT_5X141661, LSAT_6X92500, LSAT_1X47121, LSAT_1X46861, LSAT_5X57681, LSAT_4X3260, LSAT_9X103100, LSAT_5X143721, LSAT_5X143741, LSAT_1X11021, LSAT_4X116441, LSAT_1X61821, LSAT_2X70000, LSAT_5X21680, LSAT_6X20700, LSAT_5X93780, LSAT_5X93760, LSAT_3X29321, LSAT_9X11561, LSAT_9X11581, LSAT_8X105401, LSAT_8X105381, LSAT_4X108500, LSAT_8X102981, LSAT_2X14501, LSAT_1X12900, LSAT_1X12761, LSAT_6X113441, LSAT_7X55800, LSAT_2X111241, LSAT_8X22880, LSAT_5X19580, LSAT_6X34460, LSAT_2X24400, LSAT_1X51001, LSAT_9X70320, LSAT_3X26521, LSAT_5X126421, LSAT_8X148901, LSAT_2X121421, LSAT_8X118060, LSAT_8X117301, LSAT_2X102360, LSAT_1X10641, LSAT_4X175780, LSAT_4X50041, LSAT_3X106840, LSAT_4X183821, LSAT_9X47601
Exostosin-like, and Threonine synthase-like: LSAT_6X23781, LSAT_3X94900, LSAT_8X71121, LSAT_5X141661, LSAT_6X92500, LSAT_1X47121, LSAT_1X46861, LSAT_5X57681, LSAT_4X3260, LSAT_9X103100, LSAT_5X143721, LSAT_5X143741, LSAT_1X11021, LSAT_4X116441, LSAT_1X61821, LSAT_2X70000, LSAT_5X21680, LSAT_5X93780, LSAT_3X29321, LSAT_9X11561, LSAT_9X11581, LSAT_8X105401, LSAT_8X105381, LSAT_4X108500, LSAT_1X12900, LSAT_1X12761, LSAT_6X113441, LSAT_7X55800, LSAT_2X111241, LSAT_8X22880, LSAT_5X19580, LSAT_6X34460, LSAT_2X24400, LSAT_1X51001, LSAT_9X70320, LSAT_5X126421, LSAT_8X148901, LSAT_2X121421, LSAT_8X118060, LSAT_8X117301, LSAT_2X102360, LSAT_1X10641, LSAT_4X175780, LSAT_4X50041, LSAT_3X106840, LSAT_4X183821, LSAT_9X47601
Exostosin-like, and Threonine synthase-like: LSAT_3X94900, LSAT_8X71121, LSAT_5X141661, LSAT_6X92500, LSAT_1X46861, LSAT_5X57681, LSAT_4X3260, LSAT_9X103100, LSAT_5X143721, LSAT_5X143741, LSAT_1X11021, LSAT_1X61821, LSAT_2X70000, LSAT_5X21680, LSAT_3X29321, LSAT_9X11561, LSAT_9X11581, LSAT_8X105401, LSAT_8X105381, LSAT_4X108500, LSAT_1X12900, LSAT_1X12761, LSAT_7X55800, LSAT_2X111241, LSAT_8X22880, LSAT_5X19580, LSAT_6X34460, LSAT_2X24400, LSAT_1X51001, LSAT_9X70320, LSAT_5X126421, LSAT_8X148901, LSAT_2X121421, LSAT_8X118060, LSAT_8X117301, LSAT_2X102360, LSAT_1X10641, LSAT_4X50041, LSAT_3X106840, LSAT_4X183821, LSAT_9X47601
Exostosin-like, and Threonine synthase-like: LSAT_8X71121, LSAT_5X141661, LSAT_6X92500, LSAT_5X57681, LSAT_4X3260, LSAT_5X143741, LSAT_1X11021, LSAT_1X61821, LSAT_2X70000, LSAT_5X21680, LSAT_3X29321, LSAT_9X11561, LSAT_9X11581, LSAT_4X108500, LSAT_1X12900, LSAT_1X12761, LSAT_7X55800, LSAT_2X111241, LSAT_8X22880, LSAT_5X19580, LSAT_6X34460, LSAT_9X70320, LSAT_8X148901, LSAT_2X121421, LSAT_8X118060, LSAT_8X117301, LSAT_2X102360, LSAT_1X10641, LSAT_3X106840, LSAT_4X183821, LSAT_9X47601
Exostosin-like, and ABC transporter A: LSAT_8X71121, LSAT_6X92500, LSAT_5X57681, LSAT_4X3260, LSAT_1X11021, LSAT_1X61821, LSAT_2X70000, LSAT_3X29321, LSAT_9X11561, LSAT_9X11581, LSAT_4X108500, LSAT_1X12900, LSAT_1X12761, LSAT_7X55800, LSAT_2X111241, LSAT_8X22880, LSAT_5X19580, LSAT_9X70320, LSAT_8X148901, LSAT_2X121421, LSAT_8X118060, LSAT_8X117301, LSAT_1X10641, LSAT_3X106840, LSAT_4X183821, LSAT_9X47601
Exostosin-like, and ABC transporter A: LSAT_5X57681, LSAT_4X3260, LSAT_1X11021, LSAT_1X61821, LSAT_3X29321, LSAT_4X108500, LSAT_7X55800, LSAT_2X111241, LSAT_8X148901, LSAT_2X121421, LSAT_8X118060, LSAT_8X117301, LSAT_1X10641, LSAT_3X106840, LSAT_4X183821, LSAT_9X47601
Exostosin-like, and Positive regulation of vacuole organization: LSAT_5X57681, LSAT_1X61821, LSAT_3X29321, LSAT_7X55800, LSAT_2X111241, LSAT_2X121421, LSAT_8X118060, LSAT_8X117301, LSAT_3X106840, LSAT_4X183821, LSAT_9X47601
Mixed, incl. Positive regulation of vacuole organization, and Protein SODIUM POTASSIUM ROOT DEFECTIVE 1-3/ATX1: LSAT_5X57681, LSAT_7X55800, LSAT_2X111241, LSAT_8X117301, LSAT_4X183821, LSAT_9X47601
Mixed, incl. Glycosyl transferase 64 domain, and GDP-mannose transmembrane transport: LSAT_8X71121, LSAT_6X92500, LSAT_2X70000, LSAT_9X11581, LSAT_1X12761, LSAT_8X22880, LSAT_9X70320
Exostosin family, and PMR5 N terminal Domain: LSAT_3X94900, LSAT_1X46861, LSAT_9X103100, LSAT_8X105401, LSAT_8X105381, LSAT_1X51001, LSAT_5X126421
Mixed, incl. Glycosyl transferase 64 domain, and Serine/threonine phosphatases, family 2C, catalytic domain: LSAT_6X20700, LSAT_5X93760, LSAT_8X102981, LSAT_2X14501, LSAT_3X26521
Mixed, incl. Transport of nucleotide sugars, and CRT-like, chloroquine-resistance transporter-like: LSAT_5X98420, LSAT_5X98400, LSAT_1X71481, LSAT_8X53841, LSAT_6X32200, LSAT_8X161421, LSAT_9X76941, LSAT_4X119401, LSAT_5X46160, LSAT_9X21560, LSAT_9X21460, LSAT_8X115481, LSAT_3X5860, LSAT_9X56781, LSAT_4X26681, LSAT_5X137641, LSAT_8X78781, LSAT_8X78801, LSAT_5X30281, LSAT_3X139161, LSAT_1X48300, LSAT_2X25040, LSAT_7X95281, LSAT_8X31821, LSAT_6X12961, LSAT_2X100441, LSAT_5X123880, LSAT_5X189301, LSAT_6X56601, LSAT_3X135180, LSAT_4X8641
Mixed, incl. UAA transporter family, and CRT-like, chloroquine-resistance transporter-like: LSAT_1X71481, LSAT_8X53841, LSAT_8X161421, LSAT_9X76941, LSAT_5X46160, LSAT_8X115481, LSAT_3X5860, LSAT_4X26681, LSAT_5X137641, LSAT_5X30281, LSAT_3X139161, LSAT_1X48300, LSAT_2X25040, LSAT_7X95281, LSAT_8X31821, LSAT_6X12961, LSAT_2X100441, LSAT_5X123880, LSAT_5X189301, LSAT_6X56601, LSAT_3X135180, LSAT_4X8641
